Regulon: Bradi4g27850 targets
Species: Brachypodium distachyon
Database: PlantRegMap
Method: promoter motif matches that lie in conserved elements or pass the FunTFBS conservation filter

Targets with a functional binding site (FunTFBS) (717):
Bradi1g00300 Bradi1g00630 Bradi1g00678 Bradi1g01570 Bradi1g01580 Bradi1g01700 Bradi1g01890 Bradi1g02697 Bradi1g03270 Bradi1g03283 Bradi1g03550 Bradi1g03900 Bradi1g03925 Bradi1g04510 Bradi1g04550 Bradi1g04561 Bradi1g04570 Bradi1g05247 Bradi1g05655 Bradi1g06867 Bradi1g07492 Bradi1g07611 Bradi1g07850 Bradi1g07860 Bradi1g09455
Bradi1g09470 Bradi1g09970 Bradi1g09980 Bradi1g09990 Bradi1g10390 Bradi1g10720 Bradi1g11180 Bradi1g11530 Bradi1g12476 Bradi1g12477 Bradi1g13020 Bradi1g13520 Bradi1g13750 Bradi1g14660 Bradi1g14670 Bradi1g15820 Bradi1g16602 Bradi1g17380 Bradi1g17720 Bradi1g17920 Bradi1g18250 Bradi1g18470 Bradi1g18476 Bradi1g18710 Bradi1g18720
Bradi1g18730 Bradi1g19053 Bradi1g19510 Bradi1g19710 Bradi1g19860 Bradi1g19870 Bradi1g20140 Bradi1g20150 Bradi1g20650 Bradi1g20790 Bradi1g21030 Bradi1g21250 Bradi1g21850 Bradi1g21914 Bradi1g22020 Bradi1g22160 Bradi1g23851 Bradi1g23960 Bradi1g24315 Bradi1g24320 Bradi1g24406 Bradi1g24830 Bradi1g24940 Bradi1g27730 Bradi1g27820
Bradi1g28220 Bradi1g28267 Bradi1g28273 Bradi1g28770 Bradi1g29060 Bradi1g29760 Bradi1g30835 Bradi1g31411 Bradi1g31430 Bradi1g31440 Bradi1g31630 Bradi1g32645 Bradi1g32821 Bradi1g33180 Bradi1g33190 Bradi1g33801 Bradi1g34200 Bradi1g34230 Bradi1g34519 Bradi1g34760 Bradi1g35860 Bradi1g36467 Bradi1g36900 Bradi1g36960 Bradi1g37520
Bradi1g39510 Bradi1g39950 Bradi1g41780 Bradi1g42180 Bradi1g42516 Bradi1g43116 Bradi1g44270 Bradi1g44420 Bradi1g44422 Bradi1g44750 Bradi1g45011 Bradi1g45562 Bradi1g46192 Bradi1g46780 Bradi1g46920 Bradi1g47427 Bradi1g47570 Bradi1g47880 Bradi1g48120 Bradi1g48278 Bradi1g48800 Bradi1g49220 Bradi1g49230 Bradi1g49670 Bradi1g49810
Bradi1g49890 Bradi1g49900 Bradi1g50320 Bradi1g50522 Bradi1g51601 Bradi1g51610 Bradi1g52230 Bradi1g53430 Bradi1g53620 Bradi1g53940 Bradi1g53947 Bradi1g54586 Bradi1g54750 Bradi1g55260 Bradi1g55460 Bradi1g55510 Bradi1g55667 Bradi1g56090 Bradi1g56120 Bradi1g56160 Bradi1g56704 Bradi1g56900 Bradi1g57210 Bradi1g57293 Bradi1g57520
Bradi1g58050 Bradi1g58171 Bradi1g58251 Bradi1g58852 Bradi1g59100 Bradi1g59190 Bradi1g59641 Bradi1g59740 Bradi1g59795 Bradi1g60500 Bradi1g60620 Bradi1g60875 Bradi1g61230 Bradi1g61380 Bradi1g61771 Bradi1g62410 Bradi1g62691 Bradi1g62850 Bradi1g63010 Bradi1g63880 Bradi1g65120 Bradi1g65725 Bradi1g65870 Bradi1g66000 Bradi1g66040
Bradi1g66177 Bradi1g66340 Bradi1g66800 Bradi1g66893 Bradi1g67775 Bradi1g68206 Bradi1g68516 Bradi1g68940 Bradi1g69393 Bradi1g69725 Bradi1g70637 Bradi1g71090 Bradi1g71100 Bradi1g71390 Bradi1g71517 Bradi1g72092 Bradi1g72286 Bradi1g72400 Bradi1g72718 Bradi1g72950 Bradi1g73770 Bradi1g73873 Bradi1g73960 Bradi1g74109 Bradi1g74877
Bradi1g75200 Bradi1g75440 Bradi1g75960 Bradi1g76390 Bradi1g76393 Bradi1g76510 Bradi1g76981 Bradi1g77940 Bradi1g77980 Bradi1g77997 Bradi1g78170 Bradi1g78480 Bradi1g78610 Bradi1g78680 Bradi2g00627 Bradi2g00817 Bradi2g01135 Bradi2g01180 Bradi2g01258 Bradi2g01270 Bradi2g01301 Bradi2g01550 Bradi2g01840 Bradi2g02621 Bradi2g02647
Bradi2g03497 Bradi2g03910 Bradi2g04460 Bradi2g04471 Bradi2g05042 Bradi2g05280 Bradi2g05357 Bradi2g05420 Bradi2g06000 Bradi2g06200 Bradi2g06436 Bradi2g06960 Bradi2g07170 Bradi2g07437 Bradi2g07840 Bradi2g08380 Bradi2g08600 Bradi2g08637 Bradi2g09060 Bradi2g10458 Bradi2g10570 Bradi2g11293 Bradi2g11610 Bradi2g12280 Bradi2g12720
Bradi2g13523 Bradi2g13615 Bradi2g13823 Bradi2g14330 Bradi2g14530 Bradi2g14840 Bradi2g15640 Bradi2g15960 Bradi2g16050 Bradi2g16130 Bradi2g16140 Bradi2g16520 Bradi2g17350 Bradi2g17570 Bradi2g17760 Bradi2g18110 Bradi2g18290 Bradi2g18370 Bradi2g18860 Bradi2g19188 Bradi2g19572 Bradi2g20490 Bradi2g21050 Bradi2g21780 Bradi2g22500
Bradi2g23507 Bradi2g23931 Bradi2g24405 Bradi2g24950 Bradi2g25872 Bradi2g25940 Bradi2g26450 Bradi2g27007 Bradi2g27840 Bradi2g28390 Bradi2g28890 Bradi2g30190 Bradi2g33263 Bradi2g34156 Bradi2g35020 Bradi2g35100 Bradi2g35401 Bradi2g35635 Bradi2g35760 Bradi2g35790 Bradi2g36095 Bradi2g36840 Bradi2g37410 Bradi2g37420 Bradi2g37810
Bradi2g38166 Bradi2g38183 Bradi2g38726 Bradi2g39865 Bradi2g39890 Bradi2g40139 Bradi2g40660 Bradi2g40670 Bradi2g40953 Bradi2g41140 Bradi2g41150 Bradi2g41210 Bradi2g41495 Bradi2g42310 Bradi2g42613 Bradi2g43362 Bradi2g43851 Bradi2g43854 Bradi2g43870 Bradi2g44290 Bradi2g44854 Bradi2g44856 Bradi2g45147 Bradi2g45420 Bradi2g45590
Bradi2g45635 Bradi2g45700 Bradi2g46780 Bradi2g46840 Bradi2g46937 Bradi2g48500 Bradi2g49720 Bradi2g49727 Bradi2g51670 Bradi2g52011 Bradi2g52026 Bradi2g52030 Bradi2g52180 Bradi2g52380 Bradi2g53027 Bradi2g53790 Bradi2g54910 Bradi2g54960 Bradi2g55040 Bradi2g55140 Bradi2g55292 Bradi2g56435 Bradi2g56470 Bradi2g57160 Bradi2g58195
Bradi2g58420 Bradi2g58742 Bradi2g60350 Bradi2g60515 Bradi2g61387 Bradi2g61540 Bradi2g61717 Bradi2g61875 Bradi2g61970 Bradi2g62099 Bradi2g62320 Bradi2g62426 Bradi2g62690 Bradi2g62760 Bradi3g00374 Bradi3g00377 Bradi3g00440 Bradi3g00597 Bradi3g00932 Bradi3g01190 Bradi3g01240 Bradi3g01630 Bradi3g01667 Bradi3g02087 Bradi3g02110
Bradi3g02232 Bradi3g02240 Bradi3g02252 Bradi3g02361 Bradi3g02803 Bradi3g02890 Bradi3g02997 Bradi3g03080 Bradi3g03544 Bradi3g03578 Bradi3g03680 Bradi3g03690 Bradi3g03915 Bradi3g04554 Bradi3g04810 Bradi3g05640 Bradi3g06745 Bradi3g07120 Bradi3g07510 Bradi3g07556 Bradi3g08380 Bradi3g08680 Bradi3g08710 Bradi3g08715 Bradi3g08880
Bradi3g08882 Bradi3g09915 Bradi3g10105 Bradi3g12760 Bradi3g12860 Bradi3g13580 Bradi3g13585 Bradi3g13800 Bradi3g13810 Bradi3g14023 Bradi3g14165 Bradi3g14270 Bradi3g14340 Bradi3g14600 Bradi3g14830 Bradi3g15097 Bradi3g15570 Bradi3g15844 Bradi3g17147 Bradi3g17405 Bradi3g17981 Bradi3g18070 Bradi3g18232 Bradi3g19052 Bradi3g19300
Bradi3g19483 Bradi3g20110 Bradi3g20424 Bradi3g20460 Bradi3g21215 Bradi3g21588 Bradi3g22400 Bradi3g22870 Bradi3g23365 Bradi3g24680 Bradi3g24710 Bradi3g24793 Bradi3g25925 Bradi3g26737 Bradi3g26780 Bradi3g27660 Bradi3g28220 Bradi3g28304 Bradi3g28838 Bradi3g28890 Bradi3g29060 Bradi3g29070 Bradi3g29504 Bradi3g29535 Bradi3g30075
Bradi3g30080 Bradi3g30448 Bradi3g32080 Bradi3g32583 Bradi3g32793 Bradi3g32860 Bradi3g34097 Bradi3g34370 Bradi3g34580 Bradi3g34835 Bradi3g35590 Bradi3g35732 Bradi3g36020 Bradi3g36450 Bradi3g37512 Bradi3g38277 Bradi3g38702 Bradi3g40470 Bradi3g41140 Bradi3g41230 Bradi3g41460 Bradi3g41500 Bradi3g41530 Bradi3g41834 Bradi3g41840
Bradi3g41850 Bradi3g42260 Bradi3g42440 Bradi3g42600 Bradi3g42720 Bradi3g42860 Bradi3g43070 Bradi3g43192 Bradi3g43195 Bradi3g43475 Bradi3g43601 Bradi3g43840 Bradi3g44120 Bradi3g44130 Bradi3g44280 Bradi3g44500 Bradi3g45410 Bradi3g46500 Bradi3g47410 Bradi3g48020 Bradi3g48580 Bradi3g48840 Bradi3g50050 Bradi3g50240 Bradi3g50250
Bradi3g51392 Bradi3g51690 Bradi3g52807 Bradi3g53490 Bradi3g53730 Bradi3g54460 Bradi3g54475 Bradi3g54587 Bradi3g55130 Bradi3g55160 Bradi3g55602 Bradi3g55805 Bradi3g55870 Bradi3g56100 Bradi3g56400 Bradi3g56710 Bradi3g57657 Bradi3g58130 Bradi3g59485 Bradi3g59620 Bradi3g59627 Bradi3g59790 Bradi3g59795 Bradi3g60150 Bradi3g60483
Bradi3g60590 Bradi3g60710 Bradi3g60720 Bradi4g00450 Bradi4g00497 Bradi4g01280 Bradi4g01590 Bradi4g01595 Bradi4g01825 Bradi4g02798 Bradi4g04113 Bradi4g04120 Bradi4g04290 Bradi4g04650 Bradi4g04691 Bradi4g05560 Bradi4g05570 Bradi4g06010 Bradi4g06047 Bradi4g06060 Bradi4g06621 Bradi4g06630 Bradi4g06720 Bradi4g07538 Bradi4g07950
Bradi4g08060 Bradi4g09390 Bradi4g09755 Bradi4g09976 Bradi4g09982 Bradi4g10353 Bradi4g10356 Bradi4g10441 Bradi4g10686 Bradi4g11116 Bradi4g11470 Bradi4g11833 Bradi4g11850 Bradi4g12015 Bradi4g12610 Bradi4g13130 Bradi4g13420 Bradi4g13529 Bradi4g13640 Bradi4g13740 Bradi4g13750 Bradi4g13802 Bradi4g14010 Bradi4g14061 Bradi4g14511
Bradi4g16230 Bradi4g17150 Bradi4g17280 Bradi4g17287 Bradi4g17400 Bradi4g18369 Bradi4g18945 Bradi4g18950 Bradi4g19510 Bradi4g20210 Bradi4g20561 Bradi4g20565 Bradi4g20660 Bradi4g20700 Bradi4g21120 Bradi4g21601 Bradi4g22070 Bradi4g23040 Bradi4g23266 Bradi4g24480 Bradi4g24630 Bradi4g24770 Bradi4g24950 Bradi4g25440 Bradi4g25510
Bradi4g25970 Bradi4g26140 Bradi4g26877 Bradi4g26905 Bradi4g26910 Bradi4g27550 Bradi4g28107 Bradi4g28425 Bradi4g28700 Bradi4g28706 Bradi4g28905 Bradi4g29370 Bradi4g29770 Bradi4g29920 Bradi4g30096 Bradi4g30160 Bradi4g30276 Bradi4g30310 Bradi4g31336 Bradi4g31350 Bradi4g32010 Bradi4g32230 Bradi4g32870 Bradi4g33260 Bradi4g33286
Bradi4g33416 Bradi4g33830 Bradi4g33903 Bradi4g35580 Bradi4g35620 Bradi4g35642 Bradi4g35690 Bradi4g35740 Bradi4g35867 Bradi4g35920 Bradi4g36570 Bradi4g36580 Bradi4g37040 Bradi4g37580 Bradi4g37590 Bradi4g37930 Bradi4g37950 Bradi4g37960 Bradi4g38210 Bradi4g39167 Bradi4g39790 Bradi4g39927 Bradi4g40040 Bradi4g40197 Bradi4g40280
Bradi4g40550 Bradi4g40990 Bradi4g41070 Bradi4g41480 Bradi4g43180 Bradi4g43517 Bradi4g43590 Bradi4g43690 Bradi4g43980 Bradi4g44330 Bradi4g44826 Bradi4g45190 Bradi5g00478 Bradi5g00770 Bradi5g01270 Bradi5g01389 Bradi5g02300 Bradi5g02833 Bradi5g03244 Bradi5g04650 Bradi5g04681 Bradi5g06127 Bradi5g06147 Bradi5g07210 Bradi5g07740
Bradi5g08220 Bradi5g08887 Bradi5g09540 Bradi5g10290 Bradi5g12285 Bradi5g12580 Bradi5g12610 Bradi5g12820 Bradi5g13380 Bradi5g13760 Bradi5g14060 Bradi5g14070 Bradi5g14320 Bradi5g14701 Bradi5g15705 Bradi5g15767 Bradi5g16690 Bradi5g16700 Bradi5g17750 Bradi5g18206 Bradi5g18500 Bradi5g20040 Bradi5g20424 Bradi5g20810 Bradi5g20900
Bradi5g21080 Bradi5g22321 Bradi5g22904 Bradi5g23520 Bradi5g23947 Bradi5g24250 Bradi5g24300 Bradi5g24980 Bradi5g25070 Bradi5g26812 Bradi5g26880 Bradi5g26961 Bradi5g27050 Bradi5g27053 Bradi5g27240 Bradi5g27410 Bradi5g27460

Targets with a motif in a conserved element (1040):
Bradi1g07500 Bradi3g14181 Bradi2g43890 Bradi4g06137 Bradi2g53235 Bradi4g23696 Bradi3g52670 Bradi3g19530 Bradi3g33490 Bradi1g77470 Bradi2g23027 Bradi1g72330 Bradi1g06887 Bradi4g42210 Bradi4g14881 Bradi3g36930 Bradi1g76130 Bradi2g00245 Bradi2g34159 Bradi4g38580 Bradi3g00840 Bradi1g21190 Bradi3g12950 Bradi3g49467 Bradi1g51242
Bradi4g38270 Bradi3g13345 Bradi4g13431 Bradi5g03086 Bradi2g02940 Bradi2g59750 Bradi1g49580 Bradi4g25990 Bradi3g44590 Bradi3g46570 Bradi5g25460 Bradi4g26100 Bradi3g53030 Bradi1g09300 Bradi2g47730 Bradi4g38200 Bradi3g15812 Bradi2g51770 Bradi1g33506 Bradi1g65880 Bradi4g32660 Bradi3g39840 Bradi4g06790 Bradi3g49480 Bradi2g41600
Bradi3g28598 Bradi3g54980 Bradi2g07801 Bradi1g11525 Bradi1g75620 Bradi2g26560 Bradi2g34501 Bradi3g52500 Bradi1g50567 Bradi4g31760 Bradi4g06970 Bradi1g12550 Bradi1g35350 Bradi1g49663 Bradi1g33817 Bradi4g38822 Bradi1g37736 Bradi2g57100 Bradi1g73890 Bradi3g23320 Bradi4g37460 Bradi2g49980 Bradi2g07586 Bradi4g00510 Bradi1g34557
Bradi1g33030 Bradi1g09860 Bradi3g59160 Bradi1g61180 Bradi2g15577 Bradi1g62672 Bradi2g48650 Bradi3g00640 Bradi2g06250 Bradi5g17540 Bradi4g33930 Bradi2g35807 Bradi2g10160 Bradi1g57152 Bradi3g12710 Bradi2g10400 Bradi3g54500 Bradi2g55892 Bradi2g16396 Bradi2g07116 Bradi2g01238 Bradi2g57580 Bradi1g61525 Bradi3g35130 Bradi1g52390
Bradi1g17970 Bradi3g32220 Bradi1g14200 Bradi1g69435 Bradi2g47840 Bradi1g67555 Bradi2g03617 Bradi2g52400 Bradi3g40907 Bradi1g75990 Bradi2g52920 Bradi1g53920 Bradi2g04292 Bradi2g52790 Bradi2g36480 Bradi2g17591 Bradi2g07100 Bradi1g22060 Bradi3g57590 Bradi2g47067 Bradi2g38040 Bradi5g02957 Bradi2g19308 Bradi1g46010 Bradi3g33470
Bradi2g42523 Bradi1g30210 Bradi2g31230 Bradi1g70180 Bradi2g49207 Bradi4g36507 Bradi4g32840 Bradi4g26776 Bradi3g30180 Bradi2g34102 Bradi3g47580 Bradi3g56129 Bradi1g77179 Bradi4g07534 Bradi4g32720 Bradi1g75500 Bradi1g67467 Bradi2g11520 Bradi3g17140 Bradi4g20547 Bradi4g19110 Bradi4g33450 Bradi1g06425 Bradi2g39695 Bradi1g58896
Bradi4g20520 Bradi5g19060 Bradi2g61300 Bradi1g63050 Bradi1g76407 Bradi3g33920 Bradi1g61477 Bradi1g67670 Bradi5g12055 Bradi1g05550 Bradi1g27460 Bradi4g09019 Bradi2g58241 Bradi5g10970 Bradi4g45254 Bradi2g18650 Bradi5g19840 Bradi2g47250 Bradi1g14690 Bradi2g56510 Bradi1g47330 Bradi1g06160 Bradi1g48605 Bradi3g55520 Bradi1g65680
Bradi4g34656 Bradi5g12510 Bradi1g08301 Bradi2g20893 Bradi5g01880 Bradi2g18020 Bradi5g26861 Bradi1g10330 Bradi5g12063 Bradi2g58277 Bradi1g27735 Bradi2g24670 Bradi4g05469 Bradi1g64740 Bradi4g28874 Bradi3g07160 Bradi1g48311 Bradi1g45812 Bradi5g24415 Bradi1g38000 Bradi4g39987 Bradi1g21018 Bradi1g26733 Bradi2g15210 Bradi1g04300
Bradi1g66455 Bradi3g13615 Bradi5g10416 Bradi5g15167 Bradi1g24325 Bradi4g10280 Bradi2g17210 Bradi4g02700 Bradi3g06860 Bradi1g10605 Bradi4g30140 Bradi5g10170 Bradi1g44015 Bradi2g26024 Bradi4g05690 Bradi2g55710 Bradi5g13029 Bradi2g59990 Bradi1g77182 Bradi1g47696 Bradi2g15890 Bradi5g13800 Bradi4g30897 Bradi3g04705 Bradi3g50497
Bradi4g08400 Bradi4g02430 Bradi1g54940 Bradi2g49300 Bradi2g37641 Bradi4g34013 Bradi2g51510 Bradi1g22510 Bradi2g14270 Bradi3g59650 Bradi4g31158 Bradi4g41137 Bradi5g20330 Bradi2g06340 Bradi1g24030 Bradi1g18310 Bradi2g38357 Bradi2g15480 Bradi2g03090 Bradi2g18280 Bradi1g33055 Bradi2g62460 Bradi2g53870 Bradi5g13435 Bradi3g19310
Bradi2g60143 Bradi2g46290 Bradi1g03410 Bradi1g47175 Bradi2g39641 Bradi3g00407 Bradi2g59460 Bradi1g34170 Bradi1g41930 Bradi2g22150 Bradi2g49777 Bradi2g04000 Bradi5g10390 Bradi2g36930 Bradi2g16223 Bradi2g02503 Bradi1g56651 Bradi2g22770 Bradi1g33370 Bradi4g35400 Bradi1g58370 Bradi4g26487 Bradi3g45450 Bradi2g35680 Bradi3g22908
Bradi4g02660 Bradi4g37550 Bradi1g15780 Bradi1g06241 Bradi2g60810 Bradi2g30500 Bradi2g50670 Bradi2g12140 Bradi2g55320 Bradi2g05190 Bradi3g19070 Bradi1g78105 Bradi4g43930 Bradi2g21060 Bradi3g38708 Bradi2g06730 Bradi1g48275 Bradi2g26260 Bradi3g03280 Bradi3g37840 Bradi4g43920 Bradi4g33690 Bradi4g02690 Bradi2g06190 Bradi1g24220
Bradi1g01047 Bradi1g37140 Bradi2g02930 Bradi2g07060 Bradi4g37195 Bradi2g26190 Bradi1g42580 Bradi3g57820 Bradi2g05710 Bradi1g15370 Bradi1g45290 Bradi4g01800 Bradi2g49371 Bradi4g44832 Bradi3g17960 Bradi3g14412 Bradi5g09230 Bradi1g72320 Bradi1g28180 Bradi2g46390 Bradi1g46415 Bradi1g71420 Bradi2g19550 Bradi4g13807 Bradi3g47520
Bradi4g40675 Bradi4g03820 Bradi3g18061 Bradi1g67680 Bradi3g26385 Bradi1g53347 Bradi4g41021 Bradi2g02950 Bradi3g21661 Bradi5g23560 Bradi1g30920 Bradi2g52250 Bradi2g04117 Bradi3g27775 Bradi2g13380 Bradi2g54030 Bradi1g02990 Bradi2g19942 Bradi5g18680 Bradi1g67700 Bradi2g04520 Bradi4g11864 Bradi3g56801 Bradi5g10630 Bradi2g21067
Bradi3g49197 Bradi1g06002 Bradi2g44942 Bradi1g18570 Bradi2g61631 Bradi2g12380 Bradi1g03800 Bradi2g61767 Bradi2g55807 Bradi5g23770 Bradi1g74970 Bradi3g02310 Bradi4g06650 Bradi2g50550 Bradi2g57630 Bradi2g15860 Bradi3g32530 Bradi2g61965 Bradi1g18180 Bradi1g52580 Bradi3g55140 Bradi5g07541 Bradi1g26890 Bradi1g26980 Bradi1g37205
Bradi2g15830 Bradi1g33045 Bradi4g42040 Bradi2g26900 Bradi1g04140 Bradi3g20590 Bradi2g36460 Bradi2g38030 Bradi3g28380 Bradi4g04560 Bradi3g19520 Bradi1g73700 Bradi2g40600 Bradi2g37705 Bradi5g23130 Bradi1g67410 Bradi3g00420 Bradi3g30660 Bradi4g11080 Bradi2g16920 Bradi1g19940 Bradi4g00590 Bradi4g26770 Bradi4g39400 Bradi1g17510
Bradi2g48090 Bradi4g03121 Bradi4g28440 Bradi2g05705 Bradi3g38430 Bradi1g48240 Bradi3g60027 Bradi2g08267 Bradi2g55692 Bradi4g26655 Bradi2g13567 Bradi3g32441 Bradi2g51450 Bradi1g53360 Bradi2g46395 Bradi1g72750 Bradi3g55690 Bradi1g54840 Bradi1g19702 Bradi4g02940 Bradi3g37520 Bradi3g01398 Bradi2g14120 Bradi1g66167 Bradi2g43742
Bradi2g26018 Bradi4g26342 Bradi3g31865 Bradi4g25717 Bradi4g02240 Bradi2g22000 Bradi2g50840 Bradi5g20425 Bradi3g52847 Bradi3g24667 Bradi3g03140 Bradi2g04960 Bradi2g42471 Bradi3g19960 Bradi3g15905 Bradi1g70030 Bradi3g06680 Bradi4g33315 Bradi1g26730 Bradi4g01620 Bradi4g31840 Bradi1g73744 Bradi2g16666 Bradi1g64310 Bradi2g22940
Bradi4g00780 Bradi2g08900 Bradi2g41915 Bradi2g21133 Bradi1g65000 Bradi4g08070 Bradi3g50397 Bradi1g19190 Bradi1g40150 Bradi2g18717 Bradi1g20050 Bradi2g43350 Bradi2g61310 Bradi2g53650 Bradi3g45900 Bradi3g16990 Bradi3g38714 Bradi2g55770 Bradi3g30780 Bradi2g58490 Bradi4g20542 Bradi2g45470 Bradi2g14820 Bradi2g01511 Bradi2g21317
Bradi1g28326 Bradi2g22535 Bradi1g57190 Bradi4g20174 Bradi2g01102 Bradi1g08540 Bradi2g38481 Bradi1g29220 Bradi1g54610 Bradi1g66780 Bradi3g39370 Bradi2g52077 Bradi1g77505 Bradi4g03114 Bradi2g00940 Bradi1g32180 Bradi4g03107 Bradi1g06235 Bradi4g35590 Bradi1g45361 Bradi2g16780 Bradi3g33390 Bradi2g42875 Bradi2g23230 Bradi3g32497
Bradi1g61520 Bradi1g54817 Bradi3g58240 Bradi3g57260 Bradi1g52420 Bradi2g22700 Bradi3g18440 Bradi4g07390 Bradi1g19110 Bradi1g34838 Bradi1g20710 Bradi4g37160 Bradi2g49520 Bradi4g14970 Bradi1g24160 Bradi1g35045 Bradi1g60630 Bradi1g32530 Bradi4g05317 Bradi3g19060 Bradi1g17460 Bradi2g16790 Bradi2g37930 Bradi1g57120 Bradi3g56870
Bradi2g53590 Bradi3g51577 Bradi5g16330 Bradi3g55330 Bradi2g12110 Bradi5g23330 Bradi2g09810 Bradi3g34375 Bradi2g36760 Bradi2g35110 Bradi3g13090 Bradi2g56767 Bradi3g33570 Bradi1g49130 Bradi2g51090 Bradi1g24796 Bradi1g17755 Bradi1g49997 Bradi1g15110 Bradi1g04940 Bradi4g24731 Bradi3g08370 Bradi1g71850 Bradi5g17290 Bradi2g16854
Bradi4g06017 Bradi4g32751 Bradi2g15950 Bradi4g28930 Bradi2g11380 Bradi1g01600 Bradi3g16600 Bradi3g04015 Bradi1g60540 Bradi1g59587 Bradi3g02606 Bradi2g03680 Bradi2g37707 Bradi2g58390 Bradi2g26115 Bradi1g63805 Bradi2g05200 Bradi4g41180 Bradi2g22060 Bradi2g48220 Bradi4g36796 Bradi1g52460 Bradi2g36526 Bradi1g23257 Bradi2g53970
Bradi2g36672 Bradi2g44286 Bradi2g44240 Bradi2g36557 Bradi1g67590 Bradi2g61712 Bradi1g60531 Bradi3g32931 Bradi2g44065 Bradi2g52850 Bradi5g25291 Bradi2g48355 Bradi3g02710 Bradi1g25420 Bradi2g58912 Bradi5g21360 Bradi3g59870 Bradi1g77500 Bradi4g30892 Bradi4g42790 Bradi2g34785 Bradi2g21770 Bradi5g25427 Bradi5g08970 Bradi2g04950
Bradi1g48130 Bradi1g69480 Bradi1g78690 Bradi2g53930 Bradi1g15000 Bradi3g07820 Bradi2g25180 Bradi5g16360 Bradi2g03800 Bradi2g37067 Bradi2g60400 Bradi3g33377 Bradi4g33500 Bradi2g22927 Bradi2g61810 Bradi2g38256 Bradi1g37623 Bradi2g36360 Bradi3g37060 Bradi1g21710 Bradi4g32050 Bradi2g25050 Bradi3g42390 Bradi2g38737 Bradi3g60628
Bradi1g59883 Bradi1g04772 Bradi4g06960 Bradi2g50860 Bradi3g05920 Bradi2g36680 Bradi2g50237 Bradi2g51320 Bradi3g04480 Bradi5g08591 Bradi2g47690 Bradi2g10472 Bradi3g33350 Bradi3g01412 Bradi1g59170 Bradi2g57952 Bradi5g25113 Bradi2g19620 Bradi2g40046 Bradi3g44217 Bradi1g21907 Bradi1g31640 Bradi1g01520 Bradi4g34637 Bradi2g05990
Bradi2g24390 Bradi1g48110 Bradi2g11160 Bradi1g13550 Bradi2g26455 Bradi3g36437 Bradi3g54710 Bradi1g10910 Bradi1g62290 Bradi2g32907 Bradi2g61740 Bradi1g55400 Bradi2g61330 Bradi1g11805 Bradi1g53567 Bradi1g11770 Bradi1g09431 Bradi3g53450 Bradi3g33365 Bradi1g71070 Bradi1g15390 Bradi2g15231 Bradi2g00270 Bradi2g24410 Bradi2g61065
Bradi1g18796 Bradi3g51437 Bradi4g36020 Bradi4g30070 Bradi3g46470 Bradi3g36577 Bradi4g10621 Bradi3g14781 Bradi1g00213 Bradi3g19077 Bradi4g31508 Bradi2g01203 Bradi1g55100 Bradi1g48020 Bradi2g16020 Bradi3g07965 Bradi2g02870 Bradi1g36290 Bradi3g09560 Bradi3g26377 Bradi4g13798 Bradi1g64940 Bradi2g25807 Bradi1g69800 Bradi2g27954
Bradi1g49750 Bradi4g16740 Bradi3g06770 Bradi5g12442 Bradi1g34398 Bradi1g69320 Bradi3g09330 Bradi1g21555 Bradi1g33235 Bradi3g42080 Bradi4g07854 Bradi2g11560 Bradi4g28940 Bradi5g11810 Bradi3g05480 Bradi4g03097 Bradi2g18070 Bradi2g16210 Bradi3g06280 Bradi2g53050 Bradi5g21850 Bradi1g30370 Bradi4g42330 Bradi2g11750 Bradi2g60110
Bradi2g12100 Bradi1g23400 Bradi1g31987 Bradi2g25372 Bradi4g00900 Bradi1g32410 Bradi3g49500 Bradi1g74070 Bradi4g36127 Bradi2g23207 Bradi2g10420 Bradi2g46477 Bradi2g43155 Bradi2g24400 Bradi1g00750 Bradi1g01021 Bradi2g08895 Bradi2g34750 Bradi3g54377 Bradi3g54700 Bradi2g16110 Bradi2g45970 Bradi2g05720 Bradi1g19320 Bradi4g44770
Bradi2g26467 Bradi2g36687 Bradi5g13870 Bradi1g36052 Bradi2g08960 Bradi3g03270 Bradi1g30580 Bradi4g33323 Bradi2g56990 Bradi1g47743 Bradi2g08570 Bradi1g45980 Bradi2g42480 Bradi2g62110 Bradi1g69820 Bradi2g06540 Bradi2g60926 Bradi2g08322 Bradi2g53100 Bradi3g59800 Bradi3g43300 Bradi1g47945 Bradi1g20570 Bradi1g53207 Bradi4g07330
Bradi1g33210 Bradi3g13540 Bradi1g30710 Bradi4g05600 Bradi3g42869 Bradi1g73748 Bradi4g39381 Bradi1g57180 Bradi1g19370 Bradi4g28877 Bradi2g02410 Bradi4g28850 Bradi3g48870 Bradi1g24450 Bradi2g44785 Bradi2g14780 Bradi4g34450 Bradi3g29890 Bradi2g19430 Bradi2g19207 Bradi3g54090 Bradi4g07930 Bradi1g49765 Bradi2g61920 Bradi3g03886
Bradi1g19950 Bradi3g54495 Bradi2g58697 Bradi1g54663 Bradi3g46130 Bradi1g70215 Bradi1g01970 Bradi2g46880 Bradi2g42210 Bradi3g55080 Bradi5g23280 Bradi3g37580 Bradi5g23158 Bradi2g60800 Bradi1g78014 Bradi2g08980 Bradi3g15490 Bradi1g76413 Bradi2g25374 Bradi1g07540 Bradi3g26980 Bradi4g26560 Bradi2g61480 Bradi3g36808 Bradi1g64127
Bradi2g40582 Bradi3g29181 Bradi5g23210 Bradi2g54880 Bradi2g31680 Bradi1g30648 Bradi3g20610 Bradi1g64927 Bradi5g20210 Bradi1g51130 Bradi3g48960 Bradi5g21215 Bradi1g56960 Bradi1g61740 Bradi2g02730 Bradi3g13110 Bradi4g03810 Bradi3g05076 Bradi4g25165 Bradi1g24835 Bradi3g47510 Bradi2g46250 Bradi5g10495 Bradi2g53377 Bradi4g06376
Bradi1g18607 Bradi3g22960 Bradi3g38550 Bradi5g06636 Bradi2g14440 Bradi2g00824 Bradi2g12115 Bradi4g06710 Bradi2g50136 Bradi2g44510 Bradi2g18330 Bradi4g10101 Bradi1g00210 Bradi3g08900 Bradi2g25260 Bradi4g42550 Bradi1g13460 Bradi3g26741 Bradi2g57280 Bradi1g67210 Bradi3g19861 Bradi2g17620 Bradi2g20170 Bradi3g51000 Bradi3g16650
Bradi2g00226 Bradi5g13790 Bradi3g24960 Bradi1g09327 Bradi4g38363 Bradi1g48721 Bradi4g44325 Bradi3g27420 Bradi4g14584 Bradi3g23310 Bradi2g00262 Bradi1g46410 Bradi1g73802 Bradi1g02645 Bradi1g57635 Bradi1g31460 Bradi3g06193 Bradi2g57697 Bradi4g38591 Bradi2g17360 Bradi1g52557 Bradi2g19250 Bradi1g16590 Bradi4g01290 Bradi3g41590
Bradi2g42280 Bradi3g07630 Bradi4g13836 Bradi2g50130 Bradi2g16970 Bradi1g32010 Bradi4g43750 Bradi2g52130 Bradi4g10500 Bradi2g14260 Bradi3g29740 Bradi1g30940 Bradi5g16530 Bradi4g41900 Bradi1g70430 Bradi3g37967 Bradi2g46720 Bradi1g78440 Bradi5g26223 Bradi1g56520 Bradi1g51650 Bradi2g53530 Bradi2g16320 Bradi3g01817 Bradi3g09200
Bradi1g20715 Bradi1g30891 Bradi2g49540 Bradi2g49543 Bradi4g33420 Bradi2g10270 Bradi2g45961 Bradi2g03051 Bradi1g19200 Bradi2g21330 Bradi5g12704 Bradi1g08587 Bradi3g04947 Bradi2g54240 Bradi3g26680 Bradi2g43770 Bradi3g16427 Bradi1g42030 Bradi2g52580 Bradi3g27252 Bradi3g55845 Bradi2g27160 Bradi2g60546 Bradi3g04975 Bradi1g30656
Bradi1g71410 Bradi1g17600 Bradi2g44260 Bradi3g14190 Bradi2g18561 Bradi3g41190 Bradi1g21630 Bradi2g24360 Bradi1g02740 Bradi4g04315 Bradi1g59030 Bradi3g07170 Bradi1g38210 Bradi3g42710 Bradi5g13880 Bradi1g04950 Bradi1g04760 Bradi1g21720 Bradi4g36936 Bradi4g06655 Bradi3g02487 Bradi1g39282 Bradi2g58710 Bradi3g43470 Bradi3g60640
Bradi2g00240 Bradi3g59147 Bradi3g01980 Bradi3g37900 Bradi1g27290 Bradi3g52470 Bradi2g52350 Bradi1g12640 Bradi1g15826 Bradi2g50680 Bradi2g45437 Bradi4g06850 Bradi2g33011 Bradi5g09430 Bradi5g24420 Bradi2g00247 Bradi1g62360 Bradi4g41597 Bradi3g00430 Bradi3g45977 Bradi2g18232 Bradi2g59335 Bradi3g37906 Bradi2g62270 Bradi4g43950
Bradi4g37500 Bradi1g25860 Bradi1g65400 Bradi2g52375 Bradi3g12720 Bradi1g20290 Bradi3g36520 Bradi1g54598 Bradi3g29570 Bradi1g55420 Bradi2g48960 Bradi1g07210 Bradi1g33600 Bradi2g50770 Bradi4g35990 Bradi2g17790 Bradi5g02322 Bradi1g34150 Bradi1g27450 Bradi1g58680 Bradi2g44070 Bradi2g04628 Bradi3g32757 Bradi1g03750 Bradi4g16857
Bradi1g25430 Bradi1g34867 Bradi1g58584 Bradi3g53720 Bradi2g04631 Bradi1g23350 Bradi2g07852 Bradi3g27081 Bradi1g72875 Bradi3g22340 Bradi2g53220 Bradi1g77435 Bradi2g40677 Bradi2g57470 Bradi5g02340
